Coenzyme A biosynthesis in Corynebacterium haematomassiliense

Class: Cofactor biosynthesis. Proteins placed by automatic annotation (unreviewed entries).

Sub-pathway: CoA from (R)-pantothenate
Step 1 of 5: pantothenate kinase (EC 2.7.1.33). Genes: coaA (H0193_00605, A0A7W2E8Y8)
  (R)-pantothenate + ATP = (R)-4'-phosphopantothenate + ADP + H(+) [RHEA:16373]
Step 3 of 5: phosphopantothenoylcysteine decarboxylase (EC 4.1.1.36); phosphopantothenate--cysteine ligase (CTP) (EC 6.3.2.5). Genes: coaBC (H0193_03030, A0A7W2I393)
  N-[(R)-4-phosphopantothenoyl]-L-cysteine + H(+) = (R)-4'-phosphopantetheine + CO2 [RHEA:16793]
  (R)-4'-phosphopantothenate + L-cysteine + CTP = N-[(R)-4-phosphopantothenoyl]-L-cysteine + CMP + diphosphate + H(+) [RHEA:19397]
Step 4 of 5: pantetheine-phosphate adenylyltransferase (EC 2.7.7.3). Genes: coaD (H0193_01990, A0A7W2E9H4)
  (R)-4'-phosphopantetheine + ATP + H(+) = 3'-dephospho-CoA + diphosphate [RHEA:19801]
Step 5 of 5: dephospho-CoA kinase (EC 2.7.1.24). Genes: coaE (H0193_02085, A0A7W2I303)
  3'-dephospho-CoA + ATP = ADP + CoA + H(+) [RHEA:18245]
